Pathway: Pertussis - Paracidovorax avenae
KEGG pathway aaa05133
Organism: Paracidovorax avenae (Prokaryotes > Bacteria > Betaproteobacteria > Paracidovorax)
Genes are placed on KEGG's reference pathway by orthology. The organism may not use every step.
Class: Human Diseases > Infectious disease: bacterial

[Genes]
  Acav_4531: fimbrial biogenesis outer membrane usher protein [K07347]
  Acav_2039: type I secretion membrane fusion protein, HlyD family [K11003]
  Acav_2038: type I secretion system ATPase [K11004]
  Acav_2436: type I secretion outer membrane protein, TolC family [K12340]
